Cysteine Metabolism in Lactobacillus composti DSM 18527 JCM 14202
Subsystem of EMBL GEMs Lactobacillus composti DSM 18527 JCM 14202, a genome-scale metabolic model of Lactobacillus composti DSM 18527 JCM 14202. It holds 10 reactions and 7 genes.
The model file names no subsystems; reactions are grouped by the subsystem or pathway that their identifiers have in BiGG, VMH, KEGG or MetaCyc, so a group may be only a fragment of its pathway.

1. Alanyl aminopeptidase (cys-gly), EC 3.4.13.18
   Cys-Gly + H2O -> L-Cysteine + Glycine  (cytosol)
   Genes: WP_035453766.1

2. Cysteine synthase  Thiosulfate, EC 2.5.1.47, 2.5.1.49, 4.2.99.8
   O-Acetyl-L-serine + Reduced thioredoxin + Thiosulfate <-> Acetate + L-Cysteine + H+ + Sulfite + Oxidized thioredoxin  (cytosol)
   Genes: WP_035455749.1

3. Cysteine Desulfhydrase, EC 4.4.1.8
   L-Cysteine + H2O -> Hydrogen sulfide + Ammonium + Pyruvate  (cytosol)
   Genes: WP_035451078.1 or WP_035452857.1

4. Cysteine synthase, EC 2.5.1.65
   O-Acetyl-L-serine + Hydrogen sulfide -> Acetate + L-Cysteine + H+  (cytosol)
   Genes: WP_035455749.1

5. Cysteine desulfurase
   L-Cysteine -> L-Alanine + Sulfur  (cytosol)
   Genes: WP_035453766.1

6. Cysteine synthase, EC 2.5.1.47, 2.5.1.65
   O-Acetyl-L-serine + Hydrogen sulfide -> Acetate + L-Cysteine  (cytosol)
   Genes: WP_035455749.1

7. Sulfite reductase  NADPH2, EC 1.8.1.2
   5 H+ + 3 NADPH + Sulfite -> 3 H2O + Hydrogen sulfide + 3 NADP+  (cytosol)
   Genes: WP_035451295.1

8. Sulfate adenyltransferase, EC 2.7.7.4
   ATP + GTP + H2O + Sulfate -> Adenosine 5'-phosphosulfate + GDP + Phosphate + Diphosphate  (cytosol)
   Genes: WP_035451611.1

9. Serine O-acetyltransferase, EC 2.3.1.30
   Acetyl-CoA + L-Serine <-> O-Acetyl-L-serine + CoA  (cytosol)
   Genes: WP_052004826.1

10. O-acetyl-L-serine sulfhydrylase, EC 2.5.1.47
   O-Acetyl-L-serine + Thiosulfate -> Acetate + S-Sulfo-L-cysteine  (cytosol)
   Genes: WP_035455749.1